L-tryptophan biosynthesis in Paenibacillus lautus

Class: Amino-acid biosynthesis. Proteins placed by automatic annotation (unreviewed entries).

Sub-pathway: L-tryptophan from chorismate
Step 1 of 5: anthranilate synthase (EC 4.1.3.27). Genes: trpE (D5F53_18615, A0A385TNF8)
  chorismate + L-glutamine = anthranilate + pyruvate + L-glutamate + H(+) [RHEA:21732]
Step 2 of 5: anthranilate phosphoribosyltransferase (EC 2.4.2.18). Genes: trpD (D5F53_18610, A0A385TRM3)
  N-(5-phospho-beta-D-ribosyl)anthranilate + diphosphate = 5-phospho-alpha-D-ribose 1-diphosphate + anthranilate [RHEA:11768]
Step 3 of 5: phosphoribosylanthranilate isomerase (EC 5.3.1.24). Genes: trpF (D5F53_18600, A0A385TL11)
  N-(5-phospho-beta-D-ribosyl)anthranilate = 1-(2-carboxyphenylamino)-1-deoxy-D-ribulose 5-phosphate [RHEA:21540]
Step 4 of 5: indole-3-glycerol-phosphate synthase (EC 4.1.1.48). Genes: trpC (D5F53_18605, A0A385TNX6)
  1-(2-carboxyphenylamino)-1-deoxy-D-ribulose 5-phosphate + H(+) = (1S,2R)-1-C-(indol-3-yl)glycerol 3-phosphate + CO2 + H2O [RHEA:23476]
Step 5 of 5: tryptophan synthase (EC 4.2.1.20). Genes: trpB (D5F53_18595, A0A2A5LR46), trpA (D5F53_18590, A0A385TQ05)
  (1S,2R)-1-C-(indol-3-yl)glycerol 3-phosphate + L-serine = D-glyceraldehyde 3-phosphate + L-tryptophan + H2O [RHEA:10532]
